L-tryptophan biosynthesis in Nocardia flavorosea

Class: Amino-acid biosynthesis. Proteins placed by automatic annotation (unreviewed entries).

Sub-pathway: L-tryptophan from chorismate
Step 1 of 5: anthranilate synthase (EC 4.1.3.27). Genes: trpE (HGA15_21365, A0A846YG87)
  chorismate + L-glutamine = anthranilate + pyruvate + L-glutamate + H(+) [RHEA:21732]
Step 2 of 5: anthranilate phosphoribosyltransferase (EC 2.4.2.18). Genes: trpD (HGA15_21965, A0A846YIR7)
  N-(5-phospho-beta-D-ribosyl)anthranilate + diphosphate = 5-phospho-alpha-D-ribose 1-diphosphate + anthranilate [RHEA:11768]
Step 3 of 5: phosphoribosylanthranilate isomerase (EC 5.3.1.24). Genes: trpF (HGA15_22025, A0A846YGK5)
  N-(5-phospho-beta-D-ribosyl)anthranilate = 1-(2-carboxyphenylamino)-1-deoxy-D-ribulose 5-phosphate [RHEA:21540]
Step 4 of 5: indole-3-glycerol-phosphate synthase (EC 4.1.1.48). Genes: trpC (HGA15_21355, A0A846YM40)
  1-(2-carboxyphenylamino)-1-deoxy-D-ribulose 5-phosphate + H(+) = (1S,2R)-1-C-(indol-3-yl)glycerol 3-phosphate + CO2 + H2O [RHEA:23476]
Step 5 of 5: tryptophan synthase (EC 4.2.1.20). Genes: trpB (HGA15_23935, A0A846YHP9), trpB (HGA15_21350, A0A846YIB0), trpA (HGA15_21345, A0A846YME0)
  (1S,2R)-1-C-(indol-3-yl)glycerol 3-phosphate + L-serine = D-glyceraldehyde 3-phosphate + L-tryptophan + H2O [RHEA:10532]
